(R)-pantothenate biosynthesis in Prevotella nigrescens CC14M

Class: Cofactor biosynthesis. Proteins placed by automatic annotation (unreviewed entries).

Sub-pathway: (R)-pantoate from 3-methyl-2-oxobutanoate
Step 1 of 2: 3-methyl-2-oxobutanoate hydroxymethyltransferase (EC 2.1.2.11). Genes: panB (HMPREF1173_00913, V8CP56)
  (6R)-5,10-methylene-5,6,7,8-tetrahydrofolate + 3-methyl-2-oxobutanoate + H2O = 2-dehydropantoate + (6S)-5,6,7,8-tetrahydrofolate [RHEA:11824]

Sub-pathway: beta-alanine from L-aspartate
Step 1 of 1: aspartate 1-decarboxylase (EC 4.1.1.11). Genes: panD (HMPREF1173_00960, V8CP98)
  L-aspartate + H(+) = beta-alanine + CO2 [RHEA:19497]

Sub-pathway: (R)-pantothenate from (R)-pantoate and beta-alanine
Step 1 of 1: pantoate--beta-alanine ligase (AMP-forming) (EC 6.3.2.1). Genes: panC (HMPREF1173_00959, V8CQ76)
  (R)-pantoate + beta-alanine + ATP = (R)-pantothenate + AMP + diphosphate + H(+) [RHEA:10912]
